A KEGG organism pathway
Organism: Nocardia seriolae (Prokaryotes > Bacteria > Actinomycetota > Nocardia)
Derived from the reference map by orthology, which does not show that the pathway is active here.

[Genes]
  dnaQ (NS506_03243): DNA-directed DNA polymerase [K02342; EC 2.7.7.7]
  NS506_03315: DNA-directed DNA polymerase [K02342; EC 2.7.7.7]
  dnaE (NS506_03420): DNA-directed DNA polymerase [K02337; EC 2.7.7.7]
  dnaX (NS506_00917): DNA-directed DNA polymerase [K02343; EC 2.7.7.7]
  holB (NS506_00367): DNA-directed DNA polymerase [K02341; EC 2.7.7.7]
  holA (NS506_06750): DNA-directed DNA polymerase [K02340; EC 2.7.7.7]
  dnaN (NS506_00632): DNA-directed DNA polymerase [K02338; EC 2.7.7.7]
  dnaB (NS506_00501): DNA helicase [K02314; EC 5.6.2.3]
  dnaG (NS506_02910): DNA primase [K02316; EC 2.7.7.101]
  NS506_03023: Single-stranded DNA-binding protein [K03111]
  NS506_00498: Single-stranded DNA-binding protein [K03111]
  NS506_06955: Single-stranded DNA-binding protein [K03111]
  NS506_07685: Single-stranded DNA-binding protein [K03111]
  NS506_02608: Single-stranded DNA-binding protein [K03111]
  rnhA (NS506_00573): Ribonuclease H [K03469; EC 3.1.26.4]
  NS506_03111: Phosphoglycerate mutase (2,3-diphosphoglycerate-independent) [K22316; EC 3.1.26.4, 3.1.3.73]
  rnhB (NS506_06432): Ribonuclease H [K03470; EC 3.1.26.4]
  dpo1 (NS506_03569): DNA-directed DNA polymerase [K02335; EC 2.7.7.7]
  NS506_06637: DNA ligase (NAD(+)) [K01972; EC 6.5.1.2]
  ligA (NS506_02278): DNA ligase (NAD(+)) [K01972; EC 6.5.1.2]

This pathway is DNA replication - Nocardia seriolae.
KEGG pathway nsr03030
Class: Genetic Information Processing > Replication and repair
